# Photosynthesis > photophosphorylation > chlororespiration > NADH dehydrogenase-like (NDH) complex > subcomplex A > component NdhJ

Organism: Salvia bowleyana
Source: MapMan bin assignment (PLAZA 5.0)

Genes assigned to this bin (1):
- SalBow1G1376

Identifier: 1.1.8.1.2.3
Parent bin: Photosynthesis > photophosphorylation > chlororespiration > NADH dehydrogenase-like (NDH) complex > subcomplex A
